Organism: Calocera cornea HHB12733. Proteins placed by automatic annotation (unreviewed entries).

Sub-pathway: CTP from cytidine
Step 1 of 3: uridine/cytidine kinase (EC 2.7.1.48). Genes: CALCODRAFT_467212 (A0A165HCX9)
  cytidine + ATP = CMP + ADP + H(+) [RHEA:24674]
  uridine + ATP = UMP + ADP + H(+) [RHEA:16825]

Pathway: CTP biosynthesis via salvage pathway (pyrimidine metabolism) in Calocera cornea HHB12733.
